Gut microbiome atlas model msp_0447: Glyoxylate and dicarboxylate metabolism
Organism: Firmicutes bacterium CAG:272 (metagenomic species pangenome msp_0447)
11 reactions.
The model file names no subsystems; reactions are grouped by the subsystem or pathway that their identifiers have in BiGG, VMH, KEGG or MetaCyc, so a group may be only a fragment of its pathway.

reaction | equation | compartment | EC | gene rule | PMID
4-Hydroxy-2-oxoglutarate glyoxylate-lyase | 4-Hydroxy-2-oxoglutarate -> Pyruvate + Glyoxalate | cytosol | 4.1.3.16, 4.1.1.3, 4.1.2.14 | - | -
Glycolate:NAD+ oxidoreductase | NADH + Glyoxalate + H+ -> NAD + Glycolate | cytosol | 1.1.1.26, 1.1.1.29 | - | -
(S)-2-Hydroxy-acid:oxygen 2-oxidoreductase | O2 + Glycolate -> H2O2 + Glyoxalate | cytosol | 1.1.3.15 | - | -
Formate:NAD+ oxidoreductase | NAD + Formate -> NADH + CO2 | cytosol | 1.2.1.2 | - | -
glycine synthase | NAD + Glycine + Tetrahydrofolate <-> NADH + CO2 + NH3 + 5-10-Methylenetetrahydrofolate | cytosol | 2.1.2.10 | - | -
2-Phosphoglycolate phosphohydrolase | H2O + 2-Phosphoglycolate -> Phosphate + H+ + Glycolate | cytosol | 3.1.3.18 | - | -
(R)-Glycerate:NAD+ oxidoreductase | NADH + H+ + Tartronate semialdehyde -> NAD + Glycerate | cytosol | 1.1.1.60 | - | -
(R)-Glycerate:NADP+ oxidoreductase | NADPH + H+ + Tartronate semialdehyde -> NADP + Glycerate | cytosol | 1.1.1.60 | - | -
Glycol:NAD+ oxidoreductase | NAD + 1,2-Ethanediol <-> NADH + H+ + Glycolaldehyde | cytosol | 1.1.1.77 | - | -
glycolaldehyde:NAD+ oxidoreductase | H2O + NAD + Glycolaldehyde -> NADH + 2 H+ + Glycolate | cytosol | 1.2.1.21 | - | -
L-Glutamate:ferredoxin oxidoreductase (transaminating) | 2-Oxoglutarate + L-Glutamine + 2 H+ + 2 Reducedferredoxin -> 2 L-Glutamate + 2 Oxidizedferredoxin | cytosol | 1.4.7.1 | - | -